Carbohydrate-active enzymes of one genome, by CAZy family (locus or protein name [GenBank protein]).
Glycoside Hydrolases (GH) in 35 proteins; GlycosylTransferases (GT) in 60 proteins; Carbohydrate Esterases (CE) in 6 proteins; Auxiliary Activitys (AA) in 4 proteins; Carbohydrate-Binding Modules (CBM) in 22 proteins

GH1
  Sare_0390 [ABV96319.1]
  Sare_1509 [ABV97405.1]
GH3
  Sare_1755 [ABV97642.1]
  Sare_3626 [ABV99424.1]
GH5
  Sare_1078 [ABV96986.1]
GH12+CBM13
  Sare_4899 [ABW00649.1]
GH13
  Sare_0745 [ABV96664.1]
GH13+CBM20+CBM20
  Sare_2896 [ABV98722.1]
GH15
  Sare_0636 [ABV96559.1]
  Sare_0980 [ABV96892.1]
  Sare_1076 [ABV96984.1]
  Sare_2637 [ABV98476.1]
  Sare_3919 [ABV99710.1]
GH16+CBM6
  Sare_4050 [ABV99840.1]
GH20
  Sare_3807 [ABV99600.1]
GH38
  Sare_1084 [ABV96992.1]
GH55
  Sare_1669 [ABV97557.1]
GH65
  Sare_0525 [ABV96454.1]
GH85+CBM32
  Sare_1083 [ABV96991.1]
GH114
  Sare_2913 [ABV98739.1]
GH176
  Sare_3942 [ABV99732.1]
GH183
  Sare_2501 [ABV98344.1]
GH184
  Sare_4738 [ABW00492.1]
  Sare_2275 [ABV98134.1]
GHnc
  Sare_0432 [ABV96361.1]
  Sare_3357 [ABV99159.1]
  Sare_0815 [ABV96734.1]
GT1
  Sare_0177 [ABV96112.1]
  Sare_1263 [ABV97168.1]
  Sare_2021 [ABV97892.1]
  Sare_2033 [ABV97903.1]
  Sare_2036 [ABV97906.1]
  Sare_2047 [ABV97914.1]
  Sare_2112 [ABV97977.1]
  Sare_2328 [ABV98186.1]
  Sare_2933 [ABV98759.1]
GT2
  Sare_0522 [ABV96451.1]
  Sare_1690 [ABV97577.1]
  Sare_1745 [ABV97632.1]
  Sare_1832 [ABV97718.1]
  Sare_2280 [ABV98139.1]
  Sare_2389 [ABV98247.1]
  Sare_2755 [ABV98590.1]
  Sare_2778 [ABV98613.1]
  Sare_3474 [ABV99276.1]
  Sare_4495 [ABW00268.1]
  Sare_4987 [ABW00731.1]
GT4
  Sare_0211 [ABV96146.1]
  Sare_0398 [ABV96327.1]
  Sare_0881 [ABV96799.1]
  Sare_0993 [ABV96904.1]
  Sare_1095 [ABV97003.1]
  Sare_1687 [ABV97574.1]
  Sare_1689 [ABV97576.1]
  Sare_1748 [ABV97635.1]
  Sare_1775 [ABV97662.1]
  Sare_1909 [ABV97794.1]
  Sare_2263 [ABV98122.1]
  Sare_2749 [ABV98584.1]
  Sare_3514 [ABV99316.1]
  Sare_4060 [ABV99850.1]
  Sare_4103 [ABV99893.1]
  Sare_5004 [ABW00748.1]
GT4+GTnc
  Sare_1685 [ABV97572.1]
GT9
  Sare_1746 [ABV97633.1]
  Sare_1752 [ABV97639.1]
  Sare_4362 [ABW00144.1]
GT20
  Sare_3501 [ABV99303.1]
  Sare_3918 [ABV99709.1]
GT26
  Sare_0045 [ABV95981.1]
GT28
  Sare_0278 [ABV96209.1]
  Sare_0629 [ABV96552.1]
  Sare_3439 [ABV99241.1]
GT39
  Sare_0720 [ABV96639.1]
GT51
  Sare_3240 [ABV99044.1]
  Sare_3923 [ABV99714.1]
  Sare_4021 [ABV99811.1]
  Sare_4796 [ABW00550.1]
  Sare_5078 [ABW00821.1]
GT60
  Sare_4825 [ABW00576.1]
GT87
  Sare_1016 [ABV96927.1]
  Sare_1343 [ABV97244.1]
  Sare_5055 [ABW00799.1]
GTnc
  Sare_1747 [ABV97634.1]
  Sare_1830 + Sare_1831 [ABV97716.1]
  Sare_4361 [ABW00143.1]
CE4
  Sare_0336 [ABV96266.1]
  Sare_0628 [ABV96551.1]
CE7
  Sare_3004 [ABV98828.1]
CE9
  Sare_0286 [ABV96217.1]
CE14
  Sare_0868 [ABV96786.1]
  Sare_4145 [ABV99935.1]
AA10+CBM12
  Sare_1483 [ABV97381.1]
  Sare_1632 [ABV97524.1]
  Sare_4858 [ABW00609.1]
AA10+CBM2
  Sare_3263 [ABV99066.1]
CBM2+GH18
  Sare_3186 [ABV98993.1]
  Sare_3485 [ABV99287.1]
CBM2+GH48
  Sare_3180 [ABV98987.1]
CBM2+GH5
  Sare_2410 [ABV98267.1]
CBM2+GH6
  Sare_3983 [ABV99773.1]
CBM11+GH3
  Sare_2600 [ABV98441.1]
CBM13
  Sare_0964 [ABV96876.1]
  Sare_1280 [ABV97185.1]
  Sare_3147 [ABV98955.1]
CBM32
  Sare_1525 [ABV97421.1]
  Sare_4824 [ABW00575.1]
  Sare_4863 [ABW00614.1]
CBM32+CBM32+GH64
  Sare_4887 [ABW00637.1]
CBM32+GH92
  Sare_3495 [ABV99297.1]

Name of this entry: Salinispora arenicola CNS-205.